One subsystem of Psychrobacter_glaciei_A18_bc62_testmultiplegenomes (TheMEMOLab/SalmonMicrobialGenomeAtlas_SMGA), a genome-scale metabolic model of Psychrobacter glaciei: 6 reactions and 5 genes.
The model file names no subsystems; reactions are grouped by the subsystem or pathway that their identifiers have in BiGG, VMH, KEGG or MetaCyc, so a group may be only a fragment of its pathway.

reaction | equation | compartment | EC | gene rule | PMID
L lysine NADPH oxygen oxidoreductase 6 hydroxylating | O2 + NADPH + L-Lysine => H2O + NADP+ + N6-Hydroxy-L-lysine | cytosol | 1.14.13.59 | Psychrobacter_glaciei_A18_bc62__testmultiplegenomes.RAST.CDS.1118 | -
Acetyl CoA N6 hydroxy L lysine 6 acetyltransferase | Acetyl-CoA + N6-Hydroxy-L-lysine => CoA + N6-Acetyl-N6-hydroxylysine | cytosol | 2.3.1.102 | Psychrobacter_glaciei_A18_bc62__testmultiplegenomes.RAST.CDS.1117 | -
L Lysine 2 3 aminomutase | L-Lysine <=> (3S)-3,6-Diaminohexanoate | cytosol | 5.4.3.2 | Psychrobacter_glaciei_A18_bc62__testmultiplegenomes.RAST.CDS.348 | -
L Pipecolate oxygen 1 6 oxidoreductase | O2 + L-pipecolic acid; piperidine-2-carboxylic acid => H+ + Hydrogen peroxide + 2,3,4,5-Tetrahydropyridine-2-carboxylate | cytosol | 1.5.3.7 | Psychrobacter_glaciei_A18_bc62__testmultiplegenomes.RAST.CDS.745 | -
5 Aminopentanamide amidohydrolase | H2O + 5-Aminopentanamide => Ammonium + 5-Aminopentanoate | cytosol | 3.5.1.30 | Psychrobacter_glaciei_A18_bc62__testmultiplegenomes.RAST.CDS.1504 | -
R04175 | 6-Amino-2-oxohexanoate => H2O + H+ + Delta1-Piperideine-2-carboxylate | cytosol | - | unknown gene | -

Subsystem: Lysine degradation